Urea degradation in Teichococcus deserti

Class: Nitrogen metabolism. Proteins placed by automatic annotation (unreviewed entries).

Sub-pathway: CO(2) and NH(3) from urea (urease route)
Step 1 of 1: urease (EC 3.5.1.5). Genes: ureB (BKE38_11925, A0A1V2H271), ureA (BKE38_11930, A0A1V2H2G3), ureC (BKE38_11920, A0A1V2H4B3)
  urea + 2 H2O + H(+) = hydrogencarbonate + 2 NH4(+) [RHEA:20557]
